Tyrosine metabolism in Canis familiaris
Subsystem of Path2Models BMID000000141291, a genome-scale metabolic model of Canis familiaris. It holds 50 reactions and 34 genes.
The model assigns no subsystems; reactions are grouped by the KEGG pathway of their KEGG reaction, so a group may be only a fragment of its pathway. Arrows are two-way because the pipeline did not curate directions.

- L-Dopachrome <=> 5,6-dihydroxyindole-2-carboxylate in the intracellular. L-Dopachrome delta7-delta2-isomerase (EC 5.3.3.12), encoded by DCT.
- 2 H2O + indole-5,6-quinone-2-carboxylate <=> 2 H(+) + 5,6-dihydroxyindole-2-carboxylate + dioxygen in the intracellular. 5,6-Dihydroxyindole-2-carboxylate:oxygen oxidoreductase (EC 1.14.18.-), encoded by TYRP1.
- CO(2) + homogentisate <=> 3-(4-hydroxyphenyl)pyruvate + dioxygen in the intracellular. 4-Hydroxyphenylpyruvate:oxygen oxidoreductase (hydroxylating,decarboxylating) (EC 1.13.11.27), encoded by HPD.
- 2-oxoglutarate + L-tyrosine zwitterion <=> 3-(4-hydroxyphenyl)pyruvate + L-glutamate in the intracellular. L-tyrosine:2-oxoglutarate aminotransferase (EC 2.6.1.1, 2.6.1.5, 2.6.1.57, 2.6.1.9), encoded by TAT or GOT2 or GOT1 or LOC482436 or IL4I1.
- H(+) + H2O + dioxygen + L-tyrosine zwitterion <=> H(+) + NH4(+) + 3-(4-hydroxyphenyl)pyruvate + hydrogen peroxide in the intracellular. L-Tyrosine:oxygen oxidoreductase (deaminating) (EC 1.4.3.2), encoded by LOC482436 or IL4I1 or GOT2 or TAT or GOT1.
- pyruvate + L-tyrosine zwitterion <=> 3-(4-hydroxyphenyl)pyruvate + L-alanine zwitterion in the intracellular. L-tyrosine:pyruvate aminotransferase (EC 2.6.1.58), encoded by GOT2 or TAT or LOC482436 or IL4I1 or GOT1.
- H2O + dioxygen + L-Normetanephrine <=> NH4(+) + 3-methoxy-4-hydroxyphenylglycolaldehyde + hydrogen peroxide in the intracellular. L-Normetanephrine:oxygen oxidoreductase (deaminating) (copper-containing) (EC 1.4.3.4), encoded by MAOA or MAOB.
- 2 H(+) + NADH(2-) + vanillylmandelate <=> 3-methoxy-4-hydroxyphenylglycolaldehyde + H2O + NAD(+) in the intracellular. 3-Methoxy-4-hydroxyphenylglycolaldehyde:NAD+ oxidoreductase (EC 1.2.1.3, 1.2.1.5), encoded by ALDH1A3 or ALDH3B1 or ALDH3A1.
- H(+) + H(+) + vanillylmandelate + NADPH <=> 3-methoxy-4-hydroxyphenylglycolaldehyde + H2O + NADP(+) in the intracellular. 3-Methoxy-4-hydroxyphenylglycolaldehyde:NADP+ oxidoreductase (EC 1.2.1.5), encoded by ALDH1A3 or ALDH3B1 or ALDH3A1.
- H(+) + H2O + dioxygen + Metanephrine <=> H(+) + 3-methoxy-4-hydroxyphenylglycolaldehyde + hydrogen peroxide + methylammonium in the intracellular. L-Metanephrine:oxygen oxidoreductase (deaminating) (flavin-containing) (EC 1.4.3.4), encoded by MAOA or MAOB.
- H2O + R-adrenaline + dioxygen <=> 3,4-dihydroxymandelaldehyde + hydrogen peroxide + methylammonium in the intracellular. 4-[(1R)-1-Hydroxy-2-(methylamino)ethyl]-1,2-benzenediol:oxygen oxidoreductase(deaminating)(flavin-containing) (EC 1.4.3.4), encoded by MAOA or MAOB.
- H(+) + H2O + dioxygen + noradrenaline <=> H(+) + NH4(+) + 3,4-dihydroxymandelaldehyde + hydrogen peroxide in the intracellular. 4-[(1R)-2-Amino-1-hydroxyethyl]-1,2-benzenediol:oxygen oxidoreductase(deaminating)(flavin-containing) (EC 1.4.3.4), encoded by MAOA or MAOB.
- H(+) + H(+) + NADH(2-) + 3,4-dihydroxymandelate <=> 3,4-dihydroxymandelaldehyde + H2O + NAD(+) in the intracellular. 3,4-Dihydroxymandelaldehyde:NAD+ oxidoreductase (EC 1.2.1.3, 1.2.1.5), encoded by ALDH1A3 or ALDH3B1 or ALDH3A1.
- H(+) + H(+) + 3,4-dihydroxymandelate + NADPH <=> 3,4-dihydroxymandelaldehyde + H2O + NADP(+) in the intracellular. 3,4-Dihydroxymandelaldehyde:NADP+ oxidoreductase (EC 1.2.1.5), encoded by ALDH1A3 or ALDH3B1 or ALDH3A1.
- 3,4-dihydroxyphenylethyleneglycol + NAD(+) <=> H(+) + NADH(2-) + 3,4-dihydroxymandelaldehyde in the intracellular. 3,4-dihydroxyphenylethyleneglycol:NAD+ oxidoreductase (EC 1.1.1.1), encoded by LOC100856533 or ADH4 or ADH5.
- 2 H(+) + NADH(2-) + succinate(2-) <=> 4-oxobutanoate + H2O + NAD(+) in the intracellular. Succinate-semialdehyde:NAD+ oxidoreductase (EC 1.2.1.16, 1.2.1.24), encoded by ALDH5A1.
- 2 H(+) + NADH(2-) + (3,4-dihydroxyphenyl)acetate <=> 3,4-dihydroxyphenylacetaldehyde + H2O + NAD(+) in the intracellular. 3,4-Dihydroxyphenylacetaldehyde:NAD+ oxidoreductase (EC 1.2.1.29, 1.2.1.3, 1.2.1.5), encoded by ALDH1A3 or ALDH3B1 or ALDH3A1.
- H(+) + H(+) + NADPH + (3,4-dihydroxyphenyl)acetate <=> 3,4-dihydroxyphenylacetaldehyde + H2O + NADP(+) in the intracellular. 3,4-Dihydroxyphenylacetaldehyde:NADP+ oxidoreductase (EC 1.2.1.5), encoded by ALDH1A3 or ALDH3B1 or ALDH3A1.
- H2O + dopamine + dioxygen <=> 3,4-dihydroxyphenylacetaldehyde + NH4(+) + hydrogen peroxide in the intracellular. 4-(2-Aminoethyl)-1,2-benzenediol:oxygen oxidoreductase(deaminating)(flavin-containing) (EC 1.4.3.21, 1.4.3.4, 1.4.3.6, 1.4.9.2), encoded by MAOA or MAOB or AOC3 or AOC3 or AOC2.
- H2O + 3-methoxytyramine + dioxygen <=> NH4(+) + hydrogen peroxide + (4-hydroxy-3-methoxyphenyl)acetaldehyde in the intracellular. 3-Methoxytyramine:oxygen oxidoreductase (deaminating) (copper-containing) (EC 1.4.3.4), encoded by MAOA or MAOB.
- H2O + (4-hydroxy-3-methoxyphenyl)acetaldehyde + NAD(+) <=> H(+) + H(+) + NADH(2-) + homovanillate in the intracellular. 3-Methoxy-4-hydroxyphenylacetaldehyde:NAD+ oxidoreductase (EC 1.2.1.5), encoded by ALDH1A3 or ALDH3B1 or ALDH3A1.
- H(+) + S-adenosyl-L-homocysteine + homovanillate <=> S-adenosyl-L-methionine + (3,4-dihydroxyphenyl)acetate in the intracellular. S-Adenosyl-L-methionine:catechol O-methyltransferase (EC 2.1.1.6), encoded by COMT.
- 2 H(+) + S-adenosyl-L-homocysteine + L-Normetanephrine <=> H(+) + S-adenosyl-L-methionine + noradrenaline in the intracellular. S-Adenosyl-L-methionine:catechol O-methyltransferase (EC 2.1.1.6), encoded by COMT.
- 2 H(+) + S-adenosyl-L-homocysteine + Metanephrine <=> H(+) + S-adenosyl-L-methionine + R-adrenaline in the intracellular. S-Adenosyl-L-methionine:catechol O-methyltransferase (EC 2.1.1.6), encoded by COMT.
- H(+) + S-adenosyl-L-homocysteine + R-adrenaline <=> S-adenosyl-L-methionine + noradrenaline in the intracellular. S-Adenosyl-L-methionine:phenylethanolamine N-methyltransferase (EC 2.1.1.28), encoded by PNMT.
- 2 H(+) + S-adenosyl-L-homocysteine + vanillylmandelate <=> H(+) + S-adenosyl-L-methionine + 3,4-dihydroxymandelate in the intracellular. S-Adenosyl-L-methionine:catechol O-methyltransferase (EC 2.1.1.6), encoded by COMT.
- H(+) + S-adenosyl-L-homocysteine + 3-methoxy-4-hydroxyphenylglycol <=> S-adenosyl-L-methionine + 3,4-dihydroxyphenylethyleneglycol in the intracellular. S-Adenosyl-L-methionine:catechol O-methyltransferase (EC 2.1.1.6), encoded by COMT.
- H(+) + S-adenosyl-L-homocysteine + 3-methoxytyramine <=> S-adenosyl-L-methionine + dopamine in the intracellular. S-Adenosyl-L-methionine:catechol O-methyltransferase (EC 2.1.1.6), encoded by COMT.
- H(+) + S-adenosyl-L-homocysteine + Hordenine <=> S-adenosyl-L-methionine + N-methyltyraminium in the intracellular. R03943 (EC 2.1.1.-), encoded by HEMK1 or METTL6.
- H(+) + H2O + L-dehydroascorbate + noradrenaline <=> ascorbate + dopamine + dioxygen in the intracellular. 3,4-dihydroxyphenetylamine,ascorbate:oxygen oxidoreductase (beta-hydroxylating) (EC 1.14.17.1), encoded by DBH.
- H(+) + L-dopa zwitterion <=> CO(2) + dopamine in the intracellular. 3,4-Dihydroxy-L-phenylalanine carboxy-lyase (EC 4.1.1.25, 4.1.1.28), encoded by DDC.
- H(+) + L-tyrosine zwitterion <=> CO(2) + tyramine in the intracellular. L-tyrosine carboxy-lyase (tyramine-forming) (EC 4.1.1.25, 4.1.1.28), encoded by DDC.
- H2O + dioxygen + tyramine <=> NH4(+) + hydrogen peroxide + (4-hydroxyphenyl)acetaldehyde in the intracellular. Tyramine:oxygen oxidoreductase(deaminating)(flavin-containing) (EC 1.4.3.21, 1.4.3.22, 1.4.3.4, 1.4.3.6, 1.4.9.2), encoded by MAOA or MAOB or AOC3 or AOC3 or AOC2.
- H2O + (4-hydroxyphenyl)acetaldehyde + NAD(+) <=> 2 H(+) + NADH(2-) + 4-hydroxyphenylacetate in the intracellular. 4-Hydroxyphenylacetaldehyde:NAD+ oxidoreductase (EC 1.2.1.29, 1.2.1.5, 1.2.1.53), encoded by ALDH1A3 or ALDH3B1 or ALDH3A1.
- H2O + (4-hydroxyphenyl)acetaldehyde + NADP(+) <=> H(+) + H(+) + 4-hydroxyphenylacetate + NADPH in the intracellular. 4-Hydroxyphenylacetaldehyde:NADP+ oxidoreductase (EC 1.2.1.5), encoded by ALDH1A3 or ALDH3B1 or ALDH3A1.
- H2O + 2,5-dihydroxybenzaldehyde + NAD(+) <=> H(+) + H(+) + NADH(2-) + 2,5-dihydroxybenzoate in the intracellular. Gentisate aldehyde:NAD+ oxidoreductase (EC 1.2.1.29, 1.2.3.1), encoded by AOX4 or AOX1P or AOX2.
- H2O + dioxygen + 2,5-dihydroxybenzaldehyde <=> H(+) + hydrogen peroxide + 2,5-dihydroxybenzoate in the intracellular. R02657 (EC 1.2.3.1), encoded by AOX4 or AOX1P or AOX2.
- H(+) + 4-maleylacetoacetate <=> homogentisate + dioxygen in the intracellular. Homogentisate:oxygen 1,2-oxidoreductase (decyclizing) (EC 1.13.11.5), encoded by HGD.
- 2 H2O + 2 indole-5,6-quinone <=> 2 5,6-dihydroxyindole + dioxygen in the intracellular. 5,6-dihydroxyindole:oxygen oxidoreductase (EC 1.14.18.1), encoded by TYR.
- L-dopa zwitterion + dioxygen + L-tyrosine zwitterion <=> L-dopaquinone zwitterion + H2O + L-dopa zwitterion in the intracellular. L-Tyrosine,L-dopa:oxygen oxidoreductase (EC 1.10.3.1, 1.14.18.1), encoded by TYR.
- 5,6,7,8-tetrahydrobiopterin + dioxygen + L-tyrosine zwitterion <=> H2O + D-erythro-7,8-dihydrobiopterin + L-dopa zwitterion in the intracellular. L-Tyrosine,tetrahydrobiopterin:oxygen oxidoreductase (3-hydroxylating) (EC 1.14.16.2), encoded by TH or TYR.
- dioxygen + 2 L-tyrosine zwitterion <=> 2 L-dopa zwitterion in the intracellular. 1,2-Benzenediol:oxygen oxidoreductase (EC 1.10.3.1, 1.14.18.1), encoded by TYR or TH.
- H2O + (4-hydroxy-3-methoxyphenyl)acetaldehyde + NADP(+) <=> H(+) + H(+) + homovanillate + NADPH in the intracellular. 3-Methoxy-4-hydroxyphenylacetaldehyde:NADP+ oxidoreductase (EC 1.2.1.5), encoded by ALDH1A3 or ALDH3B1 or ALDH3A1.
- 2 H(+) + succinate(2-) + NADPH <=> 4-oxobutanoate + H2O + NADP(+) in the intracellular. Succinate-semialdehyde:NADP+ oxidoreductase (EC 1.2.1.16, 1.2.1.79), encoded by ALDH5A1.
- 2 H(+) + iodide + 3,5-diiodo-L-tyrosinate(1-) <=> 3-iodo-L-tyrosine + diiodine in the intracellular. R03973 (EC 1.11.1.8), encoded by TPO.
- H(+) + hydrogen peroxide + 3,5-diiodo-L-tyrosinate(1-) + 3-iodo-L-tyrosine <=> 3,3',5-triiodo-L-thyronine + 2-aminoacrylic acid + 2 H2O in the intracellular. R03953 (EC 1.11.1.8), encoded by TPO.
- 2 H(+) + hydrogen peroxide + 2 3,5-diiodo-L-tyrosinate(1-) <=> 2-aminoacrylic acid + 2 H2O + thyroxine in the intracellular. R03208 (EC 1.11.1.8), encoded by TPO.
- H(+) + iodide + 3-iodo-L-tyrosine <=> L-tyrosine zwitterion + diiodine in the intracellular. R03539 (EC 1.11.1.7, 1.11.1.8), encoded by TPO.
- H2O + 3-fumarylpyruvate <=> H(+) + pyruvate + fumarate(2-) in the intracellular. 3-fumarylpyruvate fumarylhydrolase (EC 3.7.1.-, 3.7.1.20, 3.7.1.5), encoded by FAHD1.
- 4-maleylacetoacetate <=> 4-fumarylacetoacetate(2-) in the intracellular. 4-Maleylacetoacetate cis-trans-isomerase (EC 5.2.1.2), encoded by GSTZ1.

Genes: HPD, TAT, GOT2, GOT1, LOC482436, IL4I1, ALDH5A1, DCT, MAOA, MAOB, ALDH1A3, ALDH3B1, ALDH3A1, COMT, LOC100856533, ADH4, ADH5, PNMT, DBH, AOC3, AOC2, DDC, TPO, FAHD1, GSTZ1, HGD, TYR, TH, AOX4, AOX1P, AOX2, HEMK1, METTL6, TYRP1